Cell cycle organisation > mitosis and meiosis > meiotic recombination > meiotic crossover > class I interference-sensitive crossover pathway > SHOC1-PTD heterodimer > component PTD
Panicum hallii, MapMan bin assignment (PLAZA 5.0)

Identifier: 13.3.5.5.1.4.1
Parent bin: Cell cycle organisation > mitosis and meiosis > meiotic recombination > meiotic crossover > class I interference-sensitive crossover pathway > SHOC1-PTD heterodimer

Genes assigned to this bin (2):
- Pahal.3G158400
- Pahal.7G282300
